CTP biosynthesis via de novo pathway in Carnobacterium maltaromaticum LMA28

Class: Pyrimidine metabolism. Proteins placed by automatic annotation (unreviewed entries).

Sub-pathway: UDP from UMP (UMPK route)
Step 1 of 1: UMP kinase (EC 2.7.4.22). Genes: pyrH (BN424_1931, K8E4F3)
  UMP + ATP = UDP + ADP [RHEA:24400]

Sub-pathway: CTP from UDP
Step 2 of 2: CTP synthase (glutamine hydrolyzing) (EC 6.3.4.2). Genes: pyrG (BN424_2848, K8E637)
  UTP + L-glutamine + ATP + H2O = CTP + L-glutamate + ADP + phosphate + 2 H(+) [RHEA:26426]
  UTP + NH4(+) + ATP = CTP + ADP + phosphate + 2 H(+) [RHEA:16597]
  L-glutamine + H2O = L-glutamate + NH4(+) [RHEA:15889]
